Organism: Zea mays Oh43
Source: MaizeGDB_E2P2_Oh43 E2P2 pathway table (computationally predicted pathway/genome database)

Reaction steps:
1. S-adenosyl-L-methionine + H+ => S-adenosyl 3-(methylsulfanyl)propylamine + CO2 (EC 4.1.1.50)
   enzyme: adenosylmethionine decarboxylase, encoded by Zm00039ab078950, Zm00039ab101680, Zm00039ab188120, Zm00039ab319890, Zm00039ab319910, Zm00039ab408770, Zm00039ab435310
2. spermidine + S-adenosyl 3-(methylsulfanyl)propylamine => H+ + spermine + S-methyl-5'-thioadenosine (EC 2.5.1.22)
   enzyme: spermine synthase, encoded by Zm00039ab208830, Zm00039ab234780, Zm00039ab391030, Zm00039ab391040

Genes (11): Zm00039ab078950, Zm00039ab101680, Zm00039ab188120, Zm00039ab319890, Zm00039ab319910, Zm00039ab408770, Zm00039ab435310, Zm00039ab208830, Zm00039ab234780, Zm00039ab391030, Zm00039ab391040

This is the pathway spermine biosynthesis

Identifier: ARGSPECAT-PWY
Pathway class: Amide, Amidine, Amine, and Polyamine Biosynthesis
Linked pathways: spermine -> β-alanine biosynthesis; S-adenosyl-L-methionine -> S-adenosyl-L-methionine biosynthesis; spermidine -> spermidine biosynthesis I
Evidence in the reference record: experimental
References: PMID 3157043, 9573363

Summary (from the reference record of this pathway):
General Information: The polyamines (the most common of which are putrescine, spermidine and spermine) are a group of positively charged organic polycations that are involved in many biological processes, including binding to nucleic acids, stabilizing membranes, and stimulating several enzymes. In plants, polyamines have been involved in senescence and morphogenesis [PMID 11537482]. Their specific molecular functions in vivo are however not yet fully understood. putrescine and spermidine are found in all life forms, and spermine is found mostly in eukaryotes. spermine is formed by the addition of a propylamine moiety to spermidine, catalyzed by an aminopropyltransferase termed spermine synthase. The propylamine group is transferred from S-adenosyl 3-(methylthio)propylamine, which is produced by the action of the pyruvoyl-containing enzyme adenosylmethionine decarboxylase. The other product of the aminopropyltransferase reaction is S-methyl-5'-thioadenosine (MTA), which is recycled back to L-methionine.
